One subsystem of EMBL GEMs Pseudophaeobacter leonis 306, a genome-scale metabolic model of Pseudophaeobacter leonis 306: 14 reactions and 1 gene.
The model file names no subsystems; reactions are grouped by the subsystem or pathway that their identifiers have in BiGG, VMH, KEGG or MetaCyc, so a group may be only a fragment of its pathway.

- CoA + C10:0-Medium-chain length Polyhydroxyalkanoate. => (R)-Hydroxydecanoyl-CoA + Medium-chain length Polyhydroxyalkanoate growing. in the cytosol. DPHAPC100, no gene assigned.
- (R)-Hydroxydecanoyl-CoA + Medium-chain length Polyhydroxyalkanoate growing. => CoA + C10:0-Medium-chain length Polyhydroxyalkanoate. in the cytosol. PHAPC100, encoded by WP_083097052.1.
- (R)-3-Hydroxydodecanoyl-CoA + Medium-chain length Polyhydroxyalkanoate growing. => CoA + C12:0-Medium-chain length Polyhydroxyalkanoate. in the cytosol. PHAPC120, encoded by WP_083097052.1.
- CoA + C12:0-Medium-chain length Polyhydroxyalkanoate. => (R)-3-Hydroxydodecanoyl-CoA + Medium-chain length Polyhydroxyalkanoate growing. in the cytosol. DPHAPC120, no gene assigned.
- (R)-Hydroxydodecanoyl-5-en-CoA + Medium-chain length Polyhydroxyalkanoate growing. => CoA + C12:1-Medium-chain length Polyhydroxyalkanoate. in the cytosol. PHAPC121, encoded by WP_083097052.1.
- CoA + C12:1-Medium-chain length Polyhydroxyalkanoate. => (R)-Hydroxydodecanoyl-5-en-CoA + Medium-chain length Polyhydroxyalkanoate growing. in the cytosol. DPHAPC121, no gene assigned.
- (R)-3-hydroxytetradecanoyl-coa + Medium-chain length Polyhydroxyalkanoate growing. => CoA + C14:0-Medium-chain length Polyhydroxyalkanoate. in the cytosol. PHAPC140, encoded by WP_083097052.1.
- CoA + C14:0-Medium-chain length Polyhydroxyalkanoate. => (R)-3-hydroxytetradecanoyl-coa + Medium-chain length Polyhydroxyalkanoate growing. in the cytosol. DPHAPC140, no gene assigned.
- (R)-3-hydroxy-cis-myristol-7-eoyl-CoA + Medium-chain length Polyhydroxyalkanoate growing. => CoA + C14:1-Medium-chain length Polyhydroxyalkanoate. in the cytosol. PHAPC141, encoded by WP_083097052.1.
- CoA + C14:1-Medium-chain length Polyhydroxyalkanoate. => (R)-3-hydroxy-cis-myristol-7-eoyl-CoA + Medium-chain length Polyhydroxyalkanoate growing. in the cytosol. DPHAPC141, no gene assigned.
- (R)-Hydroxyhexanoyl-CoA + Medium-chain length Polyhydroxyalkanoate growing. => CoA + C6:0-Medium-chain length Polyhydroxyalkanoate in the cytosol. PHAPC60, encoded by WP_083097052.1.
- CoA + C6:0-Medium-chain length Polyhydroxyalkanoate => (R)-Hydroxyhexanoyl-CoA + Medium-chain length Polyhydroxyalkanoate growing. in the cytosol. DPHAPC60, no gene assigned.
- (R)-Hydroxyoctanoyl-CoA + Medium-chain length Polyhydroxyalkanoate growing. => CoA + C8:0-Medium-chain length Polyhydroxyalkanoate. in the cytosol. PHAPC80, encoded by WP_083097052.1.
- CoA + C8:0-Medium-chain length Polyhydroxyalkanoate. => (R)-Hydroxyoctanoyl-CoA + Medium-chain length Polyhydroxyalkanoate growing. in the cytosol. DPHAPC80, no gene assigned.

Subsystem: PHAs Metabolism